Peroxisomal fatty acid beta-oxidation in Aspergillus luchuensis

Class: Lipid metabolism. Proteins placed by automatic annotation (unreviewed entries).

Member: acyl-CoA oxidase (EC 1.3.3.6). Genes: POX1 (AKAW2_12047A, A0A146EZR6)
  a 2,3-saturated acyl-CoA + O2 = a (2E)-enoyl-CoA + H2O2 [RHEA:38959]
